Transcriptional Regulation by MECP2

Organism: Danio rerio
Source: Reactome R-DRE-8986944; GO: epigenetic regulation of gene expression (GO:0040029)

Inferred computationally, by protein orthology, from the curated human pathway; names of forms and residue numbers follow that pathway's proteins.

References, PMID: 21068835, 25579386, 26214522, 26942018, 24238559, 18989361, 22231481, 15034579, 15034150, 26344767, 22679399, 16002417, 19225110, 24094325, 14527417, 15351775, 19843474, 17108082, 16940996, 21716289, 9620804, 21425435, 23325215, 25297674, 23260135, 12473678, 16080119, 26733807, 22213695, 23259945, 24352790, 18511691, 26605526, 24555100, 24636259, 23770587, 15069197, 19602036, 21212100, 25424712, 17278130, 24150225, 23027959, 25420914, 15696166, 19208815, 19628041, 23770565, 24916645, 20673872, 19132145, 24699272, 21829232, 20385708, 23493374, 25870282, 23597512, 17289941, 20392956, 22262897, 24594659

Parent pathway: Generic Transcription Pathway
Contains the pathways:
- Regulation of MECP2 expression and activity

Genes (sub-pathways included) (5): hdac1, hipk2, lbr, mecp2, sin3aa